Glycogen biosynthesis in Pseudonocardia bannensis

Class: Glycan biosynthesis. Proteins placed by automatic annotation (unreviewed entries).

Member: glucose-1-phosphate adenylyltransferase (EC 2.7.7.27). Genes: glgC (HF519_03150, A0A848DDD6), glgC (HF519_16955, A0A848DKH0)
  alpha-D-glucose 1-phosphate + ATP + H(+) = ADP-alpha-D-glucose + diphosphate [RHEA:12120]
Member: maltokinase (EC 2.7.1.175). Genes: HF519_09515 (A0A848DH16)
  D-maltose + ATP = alpha-maltose 1-phosphate + ADP + H(+) [RHEA:31915]
Other members. Genes: glgB (HF519_09510, A0A848DH03)
